Organism: Oryza sativa ssp. indica
Source: MapMan bin assignment (PLAZA 5.0)

Genes assigned to this bin (4):
OsR498G0102275200.01, OsR498G0510437100.01, OsR498G0510437500.01, OsR498G0815920400.01

MapMan bin: Vesicle trafficking > Golgi-ER retrograde trafficking > Coat protein I (COPI) coatomer machinery > coat protein complex > cargo adaptor F-subcomplex > subunit delta
Identifier: 22.2.1.1.4.3
Parent bin: Vesicle trafficking > Golgi-ER retrograde trafficking > Coat protein I (COPI) coatomer machinery > coat protein complex > cargo adaptor F-subcomplex
